Pathway: Lipoic acid metabolism - Duncaniella dubosii
KEGG pathway ddb00785
Organism: Duncaniella dubosii (Prokaryotes > Bacteria > Bacteroidota > Duncaniella)
Derived from the reference map by orthology, which does not show that the pathway is active here.
Class: Metabolism > Metabolism of cofactors and vitamins

Glycine cleavage system (module M00621, partly present)
(1) Glycine + Lipoylprotein <=> [Protein]-S8-aminomethyldihydrolipoyllysine + CO2 (R03425, EC 1.4.4.2). Catalysed by glycine cleavage system P protein (glycine dehydrogenase) subunit 1: E7747_13380; glycine cleavage system P protein (glycine dehydrogenase) subunit 2: E7747_13375.
(2) [Protein]-S8-aminomethyldihydrolipoyllysine + Tetrahydrofolate <=> Dihydrolipoylprotein + 5,10-Methylenetetrahydrofolate + Ammonia (R04125, EC 2.1.2.10). Catalysed by glycine cleavage system T protein (aminomethyltransferase): gcvT (E7747_13390).
(3) Dihydrolipoylprotein <=> Lipoylprotein. Reaction R03815. No gene is listed for this step.
(4) From the substrate of step 2: Glycine + Tetrahydrofolate => Ammonia + 5,10-Methylenetetrahydrofolate. Glycine + Tetrahydrofolate + NAD+ <=> 5,10-Methylenetetrahydrofolate + Ammonia + CO2 + NADH + H+ (R01221, EC 1.4.1.27). Catalysed by glycine cleavage system P protein (glycine dehydrogenase) subunit 1: E7747_13380; glycine cleavage system P protein (glycine dehydrogenase) subunit 2: E7747_13375; glycine cleavage system T protein (aminomethyltransferase): gcvT; glycine cleavage system H protein: gcvH (E7747_13385).

Further reactions
- (R)-Lipoate => Lipoyl-AMP. ATP + (R)-Lipoate <=> Diphosphate + Lipoyl-AMP (R07770, EC 6.3.1.20). Catalysed by lipoate---protein ligase: E7747_13395.
- Octanoic acid => [Lipoyl-carrier protein E2]-N6-octanoyl-L-lysine. ATP + Octanoic acid + Lipoyl-carrier protein E2 <=> [Lipoyl-carrier protein E2]-N6-octanoyl-L-lysine + AMP + Diphosphate (R12429, EC 6.3.1.20). Catalysed by lipoate---protein ligase: E7747_13395.
- (R)-Lipoate => Lipoylprotein. ATP + (R)-Lipoate + Glycine cleavage system H <=> Lipoylprotein + AMP + Diphosphate (R12433, EC 6.3.1.20). Catalysed by lipoate---protein ligase: E7747_13395.
- Dihydrolipoate => Dihydrolipoyl-AMP. ATP + Dihydrolipoate <=> Dihydrolipoyl-AMP + Diphosphate (R12434). Catalysed by lipoate---protein ligase: E7747_13395.
- (R)-Lipoate => Enzyme N6-(lipoyl)lysine. ATP + (R)-Lipoate + Lipoyl-carrier protein E2 <=> Enzyme N6-(lipoyl)lysine + AMP + Diphosphate (R12449, EC 6.3.1.20). Catalysed by lipoate---protein ligase: E7747_13395.

Modules complete in this genome
- Pyruvate oxidation, pyruvate => acetyl-CoA (M00307)
